Organism: Aquilegia oxysepala
Source: MapMan bin assignment (PLAZA 5.0)

Voltage-gated calcium cation channel (1):
Aqoxy4G00814

Voltage-gated potassium cation channel (7):
Aqoxy3G04062, Aqoxy4G00014, Aqoxy5G02496, Aqoxy5G02497, Aqoxy7G01750, Aqoxy7G02026, Aqoxy7G03380

Voltage-gated potassium cation channel (6):
Aqoxy5G02810, Aqoxy1G04242, Aqoxy181s002, Aqoxy2G02503, Aqoxy7G03072, Aqoxy4G00129

Cyclic nucleotide-gated cation channel (12):
Aqoxy1G01217, Aqoxy1G03890, Aqoxy7G03197, Aqoxy3G04125, Aqoxy1G01751, Aqoxy5G04210, Aqoxy3G00970, Aqoxy3G03698, Aqoxy3G03560, Aqoxy7G00119, Aqoxy4G01975, Aqoxy3G04126

Cation channel (4):
Aqoxy5G00355, Aqoxy2G03524, Aqoxy102s001, Aqoxy6G00138

MapMan bin: Solute transport > channels > VIC superfamily
Identifier: 24.3.2
Parent bin: Solute transport > channels
Child terms with annotated genes: Solute transport > channels > VIC superfamily > voltage-gated calcium cation channel (TPC) (1); Solute transport > channels > VIC superfamily > voltage-gated potassium cation channel (AKT/SKOR/GORK) (7); Solute transport > channels > VIC superfamily > voltage-gated potassium cation channel (TPK/KCO) (6); Solute transport > channels > VIC superfamily > cyclic nucleotide-gated cation channel (CNGC) (12); Solute transport > channels > VIC superfamily > cation channel (DMI1) (4)
